EMBL GEMs Anaeromyxobacter dehalogenans 2CP 1: Cofactor and Prosthetic Group Biosynthesis
Organism: Anaeromyxobacter dehalogenans 2CP 1
113 reactions and 110 genes.
The model file names no subsystems; reactions are grouped by the subsystem or pathway that their identifiers have in BiGG, VMH, KEGG or MetaCyc, so a group may be only a fragment of its pathway.

reaction | equation | compartment | EC | gene rule | PMID
4-amino-4-deoxychorismate synthase | Chorismate + L-Glutamine => 4-amino-4-deoxychorismate + L-Glutamate | cytosol | 2.6.1.85 | WP_015935077.1 or (WP_015935078.1 and WP_015935224.1) | -
4-aminobenzoate synthase | 4-amino-4-deoxychorismate => 4-Aminobenzoate + H+ + Pyruvate | cytosol | 4.1.3.38 | WP_012633830.1 or WP_015935077.1 | -
Dihydropteroate synthase | 4-Aminobenzoate + 6-hydroxymethyl-dihydropterin pyrophosphate => Dihydropteroate + Diphosphate | cytosol | 2.5.1.15 | WP_012633596.1 | -
Dihydrofolate synthase | ATP + Dihydropteroate + L-Glutamate => ADP + 7,8-Dihydrofolate + H+ + Phosphate | cytosol | 6.3.2.17 | WP_012633596.1 or WP_012633805.1 | -
Dihydrofolate reductase | 7,8-Dihydrofolate + H+ + NADPH <=> NADP+ + 5,6,7,8-Tetrahydrofolate | cytosol | 1.5.1.3 | WP_015934735.1 | -
1-deoxy-D-xylulose 5-phosphate synthase | Glyceraldehyde 3-phosphate + H+ + Pyruvate => CO2 + 1-deoxy-D-xylulose 5-phosphate | cytosol | 2.2.1.7 | WP_012632552.1 | -
1-deoxy-D-xylulose reductoisomerase | 1-deoxy-D-xylulose 5-phosphate + H+ + NADPH => 2-C-methyl-D-erythritol 4-phosphate + NADP+ | cytosol | 1.1.1.267 | WP_015934817.1 | -
2-C-methyl-D-erythritol 4-phosphate cytidylyltransferase | 2-C-methyl-D-erythritol 4-phosphate + CTP + H+ => 4-(cytidine 5'-diphospho)-2-C-methyl-D-erythritol + Diphosphate | cytosol | 2.7.7.60 | - | -
4-(cytidine 5'-diphospho)-2-C-methyl-D-erythritol kinase | 4-(cytidine 5'-diphospho)-2-C-methyl-D-erythritol + ATP => 2-phospho-4-(cytidine 5'-diphospho)-2-C-methyl-D-erythritol + ADP + H+ | cytosol | 2.7.1.148 | WP_012631582.1 | -
2-C-methyl-D-erythritol 2,4-cyclodiphosphate synthase | 2-phospho-4-(cytidine 5'-diphospho)-2-C-methyl-D-erythritol => 2-C-methyl-D-erythritol 2,4-cyclodiphosphate + CMP | cytosol | 4.6.1.12 | WP_012633794.1 | -
2C-methyl-D-erythritol 2,4 cyclodiphosphate dehydratase | 2-C-methyl-D-erythritol 2,4-cyclodiphosphate + NADH => 1-hydroxy-2-methyl-2-(E)-butenyl 4-diphosphate + H2O + NAD+ | cytosol | - | WP_012528017.1 | -
1-hydroxy-2-methyl-2-(E)-butenyl 4-diphosphate reductase (dmpp) | H+ + 1-hydroxy-2-methyl-2-(E)-butenyl 4-diphosphate + NADH => Dimethylallyl diphosphate + H2O + NAD+ | cytosol | 1.17.1.2 | WP_011420576.1 or WP_041450506.1 | -
Dimethylallyltranstransferase | Dimethylallyl diphosphate + Isopentenyl diphosphate => Geranyl diphosphate + Diphosphate | cytosol | 2.5.1.1 | WP_012631817.1 or WP_012632551.1 | -
Geranyltranstransferase | Geranyl diphosphate + Isopentenyl diphosphate => Farnesyl diphosphate + Diphosphate | cytosol | 2.5.1.10 | WP_012631817.1 or WP_012632551.1 | -
Octaprenyl pyrophosphate synthase | Farnesyl diphosphate + 5 Isopentenyl diphosphate => All-trans-Octaprenyl diphosphate + 5 Diphosphate | cytosol | 2.5.1.90 | WP_012631817.1 | -
1,4-dihydroxy-2-naphthoate octaprenyltransferase | 1,4-Dihydroxy-2-naphthoate + H+ + All-trans-Octaprenyl diphosphate => 2-Demethylmenaquinol 8 + CO2 + Diphosphate | cytosol | 2.5.1.74 | WP_012631781.1 or (WP_012631808.1 and WP_012631812.1) | -
S-adenosylmethione:2-demthylmenaquinole methyltransferase (menaquinone 8) | 2-Demethylmenaquinol 8 + S-Adenosyl-L-methionine => S-Adenosyl-L-homocysteine + H+ + Menaquinol 8 | cytosol | 2.1.1.163 | WP_012631813.1 or WP_012632083.1 or WP_012633268.1 | -
Hydroxybenzoate octaprenyltransferase | 4-Hydroxybenzoate + All-trans-Octaprenyl diphosphate => 3-Octaprenyl-4-hydroxybenzoate + Diphosphate | cytosol | 2.5.1.39 | - | -
Octaprenyl-hydroxybenzoate decarboxylase | 3-Octaprenyl-4-hydroxybenzoate + H+ => 2-Octaprenylphenol + CO2 | cytosol | 4.1.1.98 | WP_012631812.1 or WP_012631814.1 or (WP_012631812.1 and WP_012631814.1) | -
2-Octaprenylphenol hydroxylase | 2-Octaprenylphenol + 0.5 O2 => 2-Octaprenyl-6-hydroxyphenol | cytosol | - | WP_012633416.1 | -
Undecaprenyl diphosphate synthase | Farnesyl diphosphate + 8 Isopentenyl diphosphate => 8 Diphosphate + Undecaprenyl diphosphate | cytosol | 2.5.1, 2.5.1.31, 2.5.1. | WP_012527632.1 | -
1-hydroxy-2-methyl-2-(E)-butenyl 4-diphosphate reductase (ipdp) | H+ + 1-hydroxy-2-methyl-2-(E)-butenyl 4-diphosphate + NADH => H2O + Isopentenyl diphosphate + NAD+ | cytosol | 1.17.1.2 | WP_011420576.1 or WP_041450506.1 | -
Pyridoxine 5'-phosphate synthase | 1-deoxy-D-xylulose 5-phosphate + NAD+ + O-Phospho-4-hydroxy-L-threonine => CO2 + H+ + 2 H2O + NADH + Pyridoxine 5'-phosphate + Phosphate | cytosol | - | WP_012526384.1 and WP_015935486.1 | -
Pyridoxine 5'-phosphate oxidase | O2 + Pyridoxine 5'-phosphate => Hydrogen peroxide + Pyridoxal 5'-phosphate | cytosol | 1.4.3.5 | WP_041450508.1 | -
Alanine transaminase | L-Alanine + Pyridoxal 5'-phosphate => Pyridoxamine 5'-phosphate + Pyruvate | cytosol | - | - | -
Pyridoxamine 5'-phosphate oxidase | H2O + O2 + Pyridoxamine 5'-phosphate => Hydrogen peroxide + Ammonium + Pyridoxal 5'-phosphate | cytosol | 1.4.3.5 | WP_041450508.1 | -
Thiazole phosphate synthesis | ATP + Dehydroglycine + 1-deoxy-D-xylulose 5-phosphate + H+ + IscS with bound sulfur + NADPH => 4-Methyl-5-(2-phosphoethyl)-thiazole + AMP + CO2 + 2 H2O + IscS sulfur acceptor protein + NADP+ + Diphosphate | cytosol | - | WP_012525389.1 and WP_012632510.1 and WP_012632733.1 and WP_015934749.1 | -
Thiamine-phosphate diphosphorylase | 2-Methyl-4-amino-5-hydroxymethylpyrimidine diphosphate + 4-Methyl-5-(2-phosphoethyl)-thiazole + H+ => Diphosphate + Thiamin monophosphate | cytosol | 2.5.1.3 | WP_012631540.1 or WP_012633172.1 | -
Thiamine-phosphate kinase | ATP + Thiamin monophosphate => ADP + Thiamine diphosphate | cytosol | 2.7.4.16 | WP_015935471.1 | -
ISC Cysteine desulfuration | L-Cysteine + IscS sulfur acceptor protein => L-Alanine + IscS with bound sulfur | cytosol | - | WP_012632021.1 or WP_012632510.1 | -
ISC [2Fe-2S] regeneration | [2Fe-1S] desulfurated iron-sulfur cluster + IscS with bound sulfur + IscU scaffold protein => 4 H+ + IscS sulfur acceptor protein + IscU with bound [2Fe-2S] cluster | cytosol | - | (WP_012524699.1 and WP_012632021.1) or (WP_012632255.1 and WP_012632510.1) | -
ISC [2Fe-2S] Synthesis II | FADH2 + 2 Fe2+ + 2 IscS with bound sulfur + IscU with bound [2Fe-2S] cluster => FAD + 6 H+ + 2 IscS sulfur acceptor protein + IscU with two bound [2Fe-2S] clusters | cytosol | - | WP_012632255.1 and WP_012632510.1 | -
ISC [4Fe-4S] Reduction | FADH2 + 2 H+ + IscU with two bound [2Fe-2S] clusters => FAD + IscU with bound [4Fe-4S] cluster | cytosol | - | WP_012524699.1 or (WP_012632255.1 and WP_012632510.1) | -
ISC [4Fe-4S] Transfer | 4 H+ + IscU with bound [4Fe-4S] cluster => [4Fe-4S] iron-sulfur cluster + IscU scaffold protein | cytosol | - | (WP_012524699.1 and WP_012524700.1) or (WP_012632255.1 and WP_012632510.1) | -
Iron-sulfur cluster damage (peroxide, spontaneous) | 2 [4Fe-4S] iron-sulfur cluster + 2 H+ + Hydrogen peroxide => 2 [3Fe-4S] damaged iron-sulfur cluster + 2 Fe3+ + 2 H2O | cytosol | - | none (spontaneous) | -
Iron-sulfur cluster repair | [3Fe-4S] damaged iron-sulfur cluster + Fe2+ => [4Fe-4S] iron-sulfur cluster | cytosol | - | WP_012633088.1 | -
Lipoate synthase | [4Fe-4S] iron-sulfur cluster + 2 S-Adenosyl-L-methionine + H+ + NAD+ + Octanoate (protein bound) => [2Fe-2S] iron-sulfur cluster + 2 5'-Deoxyadenosine + 2 Fe2+ + Lipoate (protein bound) + 2 L-Methionine + NADH | cytosol | - | WP_012633297.1 | -
Biotin synthase | [2Fe-2S] iron-sulfur cluster + S-Adenosyl-L-methionine + Dethiobiotin => [2Fe-1S] desulfurated iron-sulfur cluster + Biotin + 5'-Deoxyadenosine + H+ + L-Methionine | cytosol | - | WP_015934712.1 | -
Biotin synthase | Dethiobiotin + 2 Sulfur <=> Biotin + Hydrogen sulfide | cytosol | 2.8.1.6 | - | -
5'-deoxyadenosine nuclosidase | 5'-Deoxyadenosine + H2O => 5'-deoxyribose + Adenine | cytosol | - | - | -
Ferrochelatase | Fe2+ + Protoporphyrin => 2 H+ + Protoheme | cytosol | 4.99.1.1 | WP_012632547.1 | -
Sirohydrochlorin ferrochelatase | Fe2+ + Sirohydrochlorin => 3 H+ + Siroheme | cytosol | 4.99.1.4 | WP_015934489.1 | -
ISC [2Fe-2S] Transfer | 4 H+ + IscU with bound [2Fe-2S] cluster => [2Fe-2S] iron-sulfur cluster + IscU scaffold protein | cytosol | - | (WP_012524699.1 and WP_012524700.1) or (WP_012632255.1 and WP_012632510.1) | -
MoaD sulfuration (nadh, assumed) | IscS with bound sulfur + MoaD Protein with bound AMP + NADH => AMP + IscS sulfur acceptor protein + MoaD Protein with thiocarboxylate + NAD+ | cytosol | - | - | -
Molybdopterin synthase | Cyclic pyranopterin monophosphate + Cu2+ + 2 MoaD Protein with thiocarboxylate => 5 H+ + 2 MoaD Protein with carboxylate + Molybdopterin | cytosol | - | - | -
Molybdopterin synthase sulfurylase | ATP + H+ + MoaD Protein with carboxylate => MoaD Protein with bound AMP + Diphosphate | cytosol | - | WP_012633301.1 | -
Molybdopterin adenylyltransferase | ATP + H+ + Molybdopterin => Adenylated molybdopterin + Diphosphate | cytosol | 2.7.7.75 | WP_012525346.1 | -
Bis-molybdenum cofactor synthase | Molybdenum cofactor + Adenylated molybdopterin => AMP + Bis-molybdenum cofactor + Cu2+ | cytosol | - | WP_012632805.1 | -
Bis-molybdopterin guanine dinucleotide synthase (single GDP) | Bis-molybdenum cofactor + GTP + H+ => Bis-molybdopterin mono-guanine dinucleotide + Diphosphate | cytosol | - | WP_015934739.1 | -
Bis-molybdopterin guanine dinucleotide synthase | Bis-molybdopterin mono-guanine dinucleotide + GTP + H+ => Bis-molybdopterin guanine dinucleotide + Diphosphate | cytosol | - | WP_015934739.1 | -
Molybdenum cofactor synthase | 2 H+ + Molybdate + Adenylated molybdopterin => AMP + Cu2+ + H2O + Molybdenum cofactor | cytosol | - | WP_012632805.1 | -
Glutamyl-tRNA synthetase | ATP + L-Glutamate + TRNA (Glu) => AMP + L-Glutamyl-tRNA(Glu) + Diphosphate | cytosol | 6.1.1.24 | WP_012525308.1 or WP_012631732.1 | -
Glutamyl-tRNA reductase | L-Glutamyl-tRNA(Glu) + H+ + NADPH => L-Glutamate 1-semialdehyde + NADP+ + TRNA (Glu) | cytosol | 1.2.1.70 | WP_012525926.1 or WP_012632748.1 | -
Glutamate-1-semialdehyde aminotransferase | L-Glutamate 1-semialdehyde <=> 5-Amino-4-oxopentanoate | cytosol | 5.4.3.8 | WP_015935494.1 | -
Porphobilinogen synthase | 2 5-Amino-4-oxopentanoate => H+ + 2 H2O + Porphobilinogen | cytosol | 4.2.1.24 | WP_012632787.1 | -
Hydroxymethylbilane synthase | H2O + 4 Porphobilinogen => Hydroxymethylbilane + 4 Ammonium | cytosol | 4.3.1.8 | WP_012525416.1 | -
Uroporphyrinogen-III synthase | Hydroxymethylbilane => H2O + Uroporphyrinogen III | cytosol | 4.2.1.75 | WP_012632749.1 | -
Uroporphyrinogen methyltransferase | 2 S-Adenosyl-L-methionine + Uroporphyrinogen III => 2 S-Adenosyl-L-homocysteine + Dihydrosirohydrochlorin + H+ | cytosol | 2.1.1.107 | WP_012632749.1 or WP_015934489.1 | -
Sirohydrochlorin dehydrogenase (NAD) | Dihydrosirohydrochlorin + NAD+ => H+ + NADH + Sirohydrochlorin | cytosol | 1.3.1.76 | WP_015934489.1 | -
Uroporphyrinogen decarboxylase (uroporphyrinogen III) | 4 H+ + Uroporphyrinogen III => 4 CO2 + Coproporphyrinogen III | cytosol | 4.1.1.37 | WP_012632545.1 | -
Coproporphyrinogen oxidase (O2 required) | Coproporphyrinogen III + 2 H+ + O2 => 2 CO2 + 2 H2O + Protoporphyrinogen IX | cytosol | 1.3.3.3 | WP_012631684.1 or WP_012633202.1 | -
Protoporphyrinogen oxidase (aerobic) | 1.5 O2 + Protoporphyrinogen IX => 3 H2O + Protoporphyrin | cytosol | 1.3.3.4 | WP_012631806.1 | -
Oxygen Independent coproporphyrinogen-III oxidase | 2 S-Adenosyl-L-methionine + Coproporphyrinogen III => 2 CO2 + 2 5'-Deoxyadenosine + 2 L-Methionine + Protoporphyrinogen IX | cytosol | 1.3.99.22 | WP_012632546.1 | -
O-Phospho-4-hydroxy-L-threonine:2-oxoglutarate aminotransferase | L-Glutamate + 2-Oxo-3-hydroxy-4-phosphobutanoate <=> 2-Oxoglutarate + O-Phospho-4-hydroxy-L-threonine | cytosol | 2.6.1.52 | WP_012526713.1 | -
S-adenosylmethione:2-demethylmenaquinone methyltransferase | 2-Demethylmenaquinone 8 + S-Adenosyl-L-methionine => S-Adenosyl-L-homocysteine + H+ + Menaquinone 8 | cytosol | - | WP_012633268.1 | -
Aspartate 1-decarboxylase | L-Aspartate + H+ => Beta-Alanine + CO2 | cytosol | 4.1.1.15 | WP_012528123.1 | -
Pantothenate synthase | Beta-Alanine + ATP + (R)-Pantoate => AMP + H+ + (R)-Pantothenate + Diphosphate | cytosol | 6.3.2.1 | WP_012527714.1 | -
Pantothenate kinase | ATP + (R)-Pantothenate => D-4'-Phosphopantothenate + ADP + H+ | cytosol | 2.7.1.33 | WP_012525528.1 | -
Phosphopantothenate-cysteine ligase | D-4'-Phosphopantothenate + CTP + L-Cysteine => N-((R)-4-Phosphopantothenoyl)-L-cysteine + CMP + H+ + Diphosphate | cytosol | 6.3.2.5 | WP_012632863.1 | -
Phosphopantothenoylcysteine decarboxylase | N-((R)-4-Phosphopantothenoyl)-L-cysteine + H+ => CO2 + Pantetheine 4'-phosphate | cytosol | 4.1.1.36 | WP_012632863.1 | -
Pantetheine-phosphate adenylyltransferase | ATP + H+ + Pantetheine 4'-phosphate => Dephospho-CoA + Diphosphate | cytosol | 2.7.7.3 | WP_012526143.1 | -
Dephospho-CoA kinase | ATP + Dephospho-CoA => ADP + CoA + H+ | cytosol | 2.7.1.24 | WP_012633958.1 | -
L-aspartate oxidase | L-Aspartate + Fumarate => H+ + Iminoaspartate + Succinate | cytosol | 1.5.99 | WP_041450554.1 | -
Quinolinate synthase | Dihydroxyacetone phosphate + Iminoaspartate => 2 H2O + Phosphate + Quinolinate | cytosol | 2.5.1.72 | WP_015934618.1 | -
Nicotinate-nucleotide diphosphorylase (carboxylating) | 2 H+ + 5-Phospho-alpha-D-ribose 1-diphosphate + Quinolinate => CO2 + Nicotinate D-ribonucleotide + Diphosphate | cytosol | 2.4.2.19 | WP_012632849.1 | -
L-aspartate oxidase | L-Aspartate + O2 => H+ + Hydrogen peroxide + Iminoaspartate | cytosol | 1.4.3.16 | WP_015934802.1 | -
Cyclic pyranopterin monophosphate synthase | GTP + H2O => Cyclic pyranopterin monophosphate + Diphosphate | cytosol | 4.1.99.18 | (WP_012632232.1 and WP_015935133.1) or (WP_012633296.1 and WP_015935133.1) | -
3,4-Dihydroxy-2-butanone-4-phosphate synthase | D-Ribulose 5-phosphate => 3,4-dihydroxy-2-butanone 4-phosphate + Formate + H+ | cytosol | 4.1.99.12 | WP_012631942.1 or WP_012634002.1 | -
Riboflavin synthase | 4-(1-D-Ribitylamino)-5-aminouracil + 3,4-dihydroxy-2-butanone 4-phosphate => 6,7-Dimethyl-8-(1-D-ribityl)lumazine + 2 H2O + Phosphate | cytosol | 2.5.1.78 | WP_012526834.1 or (WP_012526834.1 and WP_012634003.1) | -
Riboflavin synthase | 2 6,7-Dimethyl-8-(1-D-ribityl)lumazine => 4-(1-D-Ribitylamino)-5-aminouracil + Riboflavin | cytosol | 2.5.1.9 | WP_012526834.1 or (WP_012526834.1 and WP_012634003.1) | -
Riboflavin kinase | ATP + Riboflavin => ADP + FMN + H+ | cytosol | 2.7.1.26 | WP_012632052.1 | -
FMN adenylyltransferase | ATP + FMN + H+ => FAD + Diphosphate | cytosol | 2.7.7.2 | WP_012632052.1 | -
FMN reductase | FMN + H+ + NADH => Reduced FMN + NAD+ | cytosol | 1.5.1.42 | WP_015934923.1 | -
Erythrose 4-phosphate dehydrogenase | D-Erythrose 4-phosphate + H2O + NAD+ <=> 4-Phospho-D-erythronate + 2 H+ + NADH | cytosol | 1.2.1.72 | WP_012633566.1 | -
Erythronate 4-phosphate (4per) dehydrogenase | 4-Phospho-D-erythronate + NAD+ <=> H+ + NADH + 2-Oxo-3-hydroxy-4-phosphobutanoate | cytosol | 1.1.1.290 | WP_012633801.1 | -
GDP diphosphokinase | ATP + GDP => AMP + H+ + Guanosine 3',5'-bis(diphosphate) | cytosol | 2.7.6.5 | WP_012525354.1 or WP_015935070.1 | -
Guanosine-3',5'-bis(diphosphate) 3'-diphosphatase | H2O + Guanosine 3',5'-bis(diphosphate) => GDP + Diphosphate | cytosol | 3.1.7.2 | WP_012633990.1 or WP_015935070.1 | -
Glutathione oxidoreductase | Oxidized glutathione + H+ + NADPH <=> 2 Reduced glutathione + NADP+ | cytosol | 1.8.1.7 | - | -
Glutathione hydralase (periplasmic) | Reduced glutathione + H2O => Cys-Gly + L-Glutamate | periplasm | 3.4.19, 3.4.19.13 | WP_015935138.1 | -
GTP cyclohydrolase I | GTP + H2O => 2-Amino-4-hydroxy-6-(erythro-1,2,3-trihydroxypropyl)dihydropteridine triphosphate + Formate + H+ | cytosol | 3.5.4.16 | WP_012633235.1 or WP_081444566.1 | -
Dihydroneopterin triphosphate pyrophosphatase | 2-Amino-4-hydroxy-6-(erythro-1,2,3-trihydroxypropyl)dihydropteridine triphosphate + H2O => Dihydroneopterin monophosphate + H+ + Diphosphate | cytosol | 3.6.1.67 | WP_012526094.1 or WP_012632246.1 or WP_012632655.1 | -
Dihydroneopterin monophosphate dephosphorylase | Dihydroneopterin monophosphate + H2O => Dihydroneopterin + Phosphate | cytosol | 3.6.1.- | WP_012632246.1 or WP_012632334.1 or WP_012632655.1 | -
Dihydroneopterin aldolase reversible | Dihydroneopterin <=> 6-hydroxymethyl dihydropterin + Glycolaldehyde | cytosol | 4.1.2.25 | WP_015935239.1 | -
6-hydroxymethyl-dihydropterin pyrophosphokinase | 6-hydroxymethyl dihydropterin + ATP => 6-hydroxymethyl-dihydropterin pyrophosphate + AMP + H+ | cytosol | 2.7.6.3 | WP_015935242.1 | -
GTP cyclohydrolase II (25drapp) | GTP + 3 H2O => 2,5-Diamino-6-(ribosylamino)-4-(3H)-pyrimidinone 5'-phosphate + Formate + 2 H+ + Diphosphate | cytosol | 3.5.4.25 | WP_012631942.1 or WP_012634002.1 | -
Diaminohydroxyphosphoribosylaminopryrimidine deaminase (25drapp) | 2,5-Diamino-6-(ribosylamino)-4-(3H)-pyrimidinone 5'-phosphate + H+ + H2O => 5-Amino-6-(5'-phosphoribosylamino)uracil + Ammonium | cytosol | 3.5.4.26 | WP_012634004.1 | -
5-amino-6-(5-phosphoribosylamino)uracil reductase | 5-Amino-6-(5'-phosphoribosylamino)uracil + H+ + NADPH => 5-Amino-6-(5'-phosphoribitylamino)uracil + NADP+ | cytosol | 1.1.1.193 | WP_012634004.1 or WP_015934501.1 | -
Pyrimidine phosphatase | 5-Amino-6-(5'-phosphoribitylamino)uracil + H2O => 4-(1-D-Ribitylamino)-5-aminouracil + Phosphate | cytosol | 3.1.3.- | WP_012633180.1 | -
GTP diphosphokinase | ATP + GTP => AMP + Guanosine 3'-diphosphate 5'-triphosphate + H+ | cytosol | 2.7.6.5 | WP_012525354.1 | -
Guanosine 3'-diphosphate 5'-triphosphate 3'-diphosphatase | Guanosine 3'-diphosphate 5'-triphosphate + H2O => GTP + Diphosphate | cytosol | 3.1.7.2 | WP_012633990.1 or WP_015935070.1 | -
Hydroxymethylpyrimidine kinase (ATP) | 4-Amino-5-hydroxymethyl-2-methylpyrimidine + ATP => 4-Amino-2-methyl-5-phosphomethylpyrimidine + ADP + H+ | cytosol | 2.7.1.49 | WP_012633172.1 | -
Phosphomethylpyrimidine kinase | 4-Amino-2-methyl-5-phosphomethylpyrimidine + ATP => 2-Methyl-4-amino-5-hydroxymethylpyrimidine diphosphate + ADP | cytosol | 2.7.4.7 | WP_012633172.1 | -
Lipoyl(octanoyl) transferase | H+ + Octanoyl-ACP (n-C8:0ACP) => Acyl carrier protein + Octanoate (protein bound) | cytosol | - | WP_012526068.1 | -
3-methyl-2-oxobutanoate hydroxymethyltransferase | 3-Methyl-2-oxobutanoate + H2O + 5,10-Methylenetetrahydrofolate => 2-Dehydropantoate + 5,6,7,8-Tetrahydrofolate | cytosol | 2.1.2.11 | WP_015934893.1 | -
2-dehydropantoate 2-reductase | 2-Dehydropantoate + H+ + NADPH => NADP+ + (R)-Pantoate | cytosol | 1.1.1.169 | WP_011421029.1 or WP_012632951.1 or WP_041450478.1 | -
NAD diphosphatase | H2O + NAD+ => AMP + 2 H+ + NMN | cytosol | 3.6.1.9 | WP_012632112.1 | -
Nicotinamide-nucleotide adenylyltransferase | ATP + H+ + NMN => NAD+ + Diphosphate | cytosol | 2.7.7.18 | WP_012632829.1 | -
NAD kinase | ATP + NAD+ => ADP + H+ + NADP+ | cytosol | 2.7.1.23 | WP_012632143.1 | -
NAD synthase (nh3) | ATP + Deamino-NAD+ + Ammonium => AMP + H+ + NAD+ + Diphosphate | cytosol | 6.3.1.5 | WP_012634026.1 | -
Nicotinamidase | H2O + Nicotinamide => Nicotinate + Ammonium | cytosol | 3.5.1.19 | WP_012633755.1 | -
Nicotinic acid mononucleotide pyrophosphorylase | ATP + H2O + Nicotinate + 5-Phospho-alpha-D-ribose 1-diphosphate => ADP + Nicotinate D-ribonucleotide + Phosphate + Diphosphate | cytosol | 6.3.4.21 | WP_015934881.1 | -
Pyridoxal kinase | ATP + Pyridoxal => ADP + H+ + Pyridoxal 5'-phosphate | cytosol | 2.7.1.35 | - | -
Tyrosine lyase | S-Adenosyl-L-methionine + NADPH + L-Tyrosine => P-Cresol + 5'-Deoxyadenosine + Dehydroglycine + H+ + L-Methionine + NADP+ | cytosol | 4.1.99.19 | WP_012525390.1 | -

Genes: WP_012633830.1, WP_015935077.1, WP_015935078.1, WP_015935224.1, WP_012631813.1, WP_012632083.1, WP_012633268.1, WP_012634004.1, WP_015934501.1, WP_012528123.1, WP_041450554.1, WP_015934802.1, WP_012632805.1, WP_015934739.1, WP_015934712.1, WP_012631582.1, WP_012632232.1, WP_015935133.1, WP_012633296.1, WP_012631684.1, WP_012633202.1, WP_012632546.1, WP_012631942.1, WP_012634002.1, WP_015934735.1, WP_012633596.1, WP_012633805.1, WP_012631781.1, WP_012631808.1, WP_012631812.1, WP_015935239.1, WP_012631817.1, WP_012632551.1, WP_011420576.1, WP_041450506.1, WP_012632246.1, WP_012632334.1, WP_012632655.1, WP_012526094.1, WP_012633958.1, WP_011421029.1, WP_012632951.1, WP_041450478.1, WP_015934817.1, WP_012632552.1, WP_012633566.1, WP_012632547.1, WP_012633088.1, WP_012632052.1, WP_015934923.1, WP_015935494.1, WP_012525354.1, WP_015935070.1, WP_012633990.1, WP_012525926.1, WP_012632748.1, WP_012525308.1, WP_012631732.1, WP_015935138.1, WP_012633235.1, WP_081444566.1, WP_012525416.1, WP_012633172.1, WP_015935242.1, WP_012524699.1, WP_012632021.1, WP_012632255.1, WP_012632510.1, WP_012524700.1, WP_012526068.1, WP_012633297.1, WP_012528017.1, WP_012633794.1, WP_015934893.1, WP_012525346.1, WP_012633301.1, WP_012632112.1, WP_012632143.1, WP_012634026.1, WP_015934881.1, WP_012632829.1, WP_012633755.1, WP_012632849.1, WP_012526713.1, WP_012631814.1, WP_012633416.1, WP_012527714.1, WP_041450508.1, WP_012526384.1, WP_015935486.1, WP_012633801.1, WP_012633180.1, WP_012525528.1, WP_012632787.1, WP_012632863.1, WP_012631806.1, WP_012526143.1, WP_015934618.1, WP_012526834.1, WP_012634003.1, WP_015934489.1, WP_012525389.1, WP_012632733.1, WP_015934749.1, WP_015935471.1, WP_012631540.1, WP_012525390.1, WP_012527632.1, WP_012632749.1, WP_012632545.1